MapMan bin: Carbohydrate metabolism > nucleotide sugar biosynthesis > GDP-D-mannose biosynthesis > GDP-D-mannose pyrophosphorylase activator (KONJAC)
Species: Glycine max
Database: MapMan bin assignment (PLAZA 5.0)
Identifier: 3.13.1.2
Parent bin: Carbohydrate metabolism > nucleotide sugar biosynthesis > GDP-D-mannose biosynthesis

Genes assigned to this bin (3):
- LOC100780801 (mannose-1-phosphate guanyltransferase alpha)
- LOC100782402 (mannose-1-phosphate guanyltransferase alpha)
- LOC100817201 (mannose-1-phosphate guanyltransferase alpha-B)
